L-proline biosynthesis in Marinactinospora thermotolerans DSM 45154

Class: Amino-acid biosynthesis. Proteins placed by automatic annotation (unreviewed entries).

Sub-pathway: L-glutamate 5-semialdehyde from L-glutamate
Step 1 of 2: glutamate 5-kinase (EC 2.7.2.11). Genes: proB (SAMN02745673_03786, A0A1T4SNU2)
  L-glutamate + ATP = L-glutamyl 5-phosphate + ADP [RHEA:14877]
Step 2 of 2: glutamate-5-semialdehyde dehydrogenase (EC 1.2.1.41). Genes: proA (SAMN02745673_03785, A0A1T4SNZ7)
  L-glutamate 5-semialdehyde + phosphate + NADP(+) = L-glutamyl 5-phosphate + NADPH + H(+) [RHEA:19541]

Sub-pathway: L-proline from L-glutamate 5-semialdehyde
Step 1 of 1: pyrroline-5-carboxylate reductase (EC 1.5.1.2). Genes: proC (SAMN02745673_03914, A0A1T4SSL7)
  L-proline + NAD(+) = (S)-1-pyrroline-5-carboxylate + NADH + 2 H(+) [RHEA:14105]
  L-proline + NADP(+) = (S)-1-pyrroline-5-carboxylate + NADPH + 2 H(+) [RHEA:14109]

Not placed at a step:
Other members. Genes: SAMN02745673_02816 (A0A1T4RNJ9)
